EMBL GEMs Agrobacterium albertimagni AOL15: Aromatic Compounds Degradation, B Ketoadipate pathway
Organism: Agrobacterium albertimagni AOL15
16 reactions and 14 genes.
The model file names no subsystems; reactions are grouped by the subsystem or pathway that their identifiers have in BiGG, VMH, KEGG or MetaCyc, so a group may be only a fragment of its pathway.

reaction | equation | compartment | EC | gene rule | PMID
4HBHYOX: 4 hydroxybenzoate NADPHoxygen oxidoreductase  3 hydroxylating | 4-Hydroxybenzoate + H+ + NADPH + O2 -> H2O + NADP+ + 3,4-Dihydroxybenzoate | cytosol | 1.14.13.33 | WP_006726332.1 | -
PCADYOX: Protocatechuate 3 4 dioxygenase | O2 + 3,4-Dihydroxybenzoate -> 2 H+ + Cis,cis-Butadiene-1,2,4-tricarboxylate | cytosol | 1.13.11.3 | WP_006724737.1 and WP_006724738.1 | -
MUCCY_kt: MUCCY kt | H+ + Cis,cis-Butadiene-1,2,4-tricarboxylate -> 4-Carboxymuconolactone | cytosol | 5.5.1.2 | WP_006724736.1 | -
4CMLCL_kt: 4CMLCL kt | H+ + 4-Carboxymuconolactone -> CO2 + 5-Oxo-4,5-dihydrofuran-2-acetate | cytosol | 4.1.1.44 | WP_006724739.1 | -
OXOAEL: 3-oxoadipate enol-lactone hydrolase | H2O + 5-Oxo-4,5-dihydrofuran-2-acetate -> H+ + 3-Oxoadipate | cytosol | 3.1.1.24 | WP_006724740.1 | -
3OADPCOAT: 3-oxoadipate CoA-transferase | Succinyl-CoA + 3-Oxoadipate -> 3-Oxoadipyl-CoA + Succinate | cytosol | 2.8.3.6 | WP_006724743.1 and WP_006724744.1 | -
CAFFCOA: Feruloyl coenzyme A synthetase  AMP forming | ATP + CoA + 3,4-Dihydroxy-trans-cinnamate -> AMP + Diphosphate + Caffeoyl-CoA | cytosol | 6.2.1.12 | - | -
CACOAHA: Enoyl CoA hydratasealdolase | H2O + Caffeoyl-CoA -> Acetyl-CoA + 3,4-dihydroxybenzaldehyde | cytosol | - | WP_006726328.1 | -
VNDH_3: VNDH 3 | H2O + NAD+ + 3,4-dihydroxybenzaldehyde -> 2 H+ + NADH + 3,4-Dihydroxybenzoate | cytosol | - | WP_006726331.1 | -
COALCDH: Coniferyl alcohol dehydrogenase | NAD+ + Coniferol -> H+ + NADH + Coniferyl aldehyde | cytosol | - | - | -
COALDDH: Coniferyl aldehyde dehydrogenase | H2O + NAD+ + Coniferyl aldehyde -> 2 H+ + NADH + Ferulate | cytosol | 1.2.1.68 | WP_006725671.1 | -
FERULCOAS: Feruloyl coenzyme A synthetase  AMP forming | ATP + CoA + Ferulate -> AMP + Diphosphate + Feruloyl-CoA | cytosol | 6.2.1.34 | - | -
FCOAHA: Enoyl coa hydratasealdolase | H2O + Feruloyl-CoA -> Acetyl-CoA + Vanillin | cytosol | 4.1.2.41 | WP_006726328.1 | -
VNDH: VanillinNAD oxidoreductase | H2O + NAD+ + Vanillin -> 2 H+ + NADH + Vanillate | cytosol | 1.2.1.67 | WP_006726331.1 | -
VNTDM: Vanillateoxygen oxidoreductase  demethylating | H+ + NADH + O2 + Vanillate -> Formaldehyde + H2O + NAD+ + 3,4-Dihydroxybenzoate | cytosol | 1.14.13.82 | WP_006724876.1 and WP_006724878.1 | -
DHSKDH: Dehydroshikimate dehydratase | 3-Dehydroshikimate -> H2O + 3,4-Dihydroxybenzoate | cytosol | 4.2.1.118 | WP_006725147.1 | -